One subsystem of 16bestgem Ascophyllum nodosum MALE, a genome-scale metabolic model of Ascophyllum nodosum: 4 reactions and 3 genes.

1. S-Adenosyl-L-methionine:catechol O-methyltransferase
   S-adenosyl-L-methionine + (R)-noradrenaline → normetanephrine + S-adenosyl-L-homocysteine + H+  (cytosol)
   Genes: (A_nodosum_M_contig367_13_2 and A_nodosum_M_contig367_15_1 and A_nodosum_M_contig367_7_1) or (A_nodosum_M_contig367_15_1) or (A_nodosum_M_contig367_13_2) or (A_nodosum_M_contig367_7_1)

2. S-Adenosyl-L-methionine:catechol O-methyltransferase
   S-adenosyl-L-methionine + (R)-adrenaline → metanephrine + S-adenosyl-L-homocysteine + H+  (cytosol)
   Genes: (A_nodosum_M_contig367_13_2 and A_nodosum_M_contig367_15_1 and A_nodosum_M_contig367_7_1) or (A_nodosum_M_contig367_15_1) or (A_nodosum_M_contig367_13_2) or (A_nodosum_M_contig367_7_1)

3. 3,4-dihydroxyphenylglycol O-methyltransferase
   S-adenosyl-L-methionine + 3,4-dihydroxyphenylglycol → 3-methoxy-4-hydroxyphenylglycol + S-adenosyl-L-homocysteine + H+  (cytosol)
   Genes: (A_nodosum_M_contig367_13_2 and A_nodosum_M_contig367_15_1 and A_nodosum_M_contig367_7_1) or (A_nodosum_M_contig367_15_1) or (A_nodosum_M_contig367_13_2) or (A_nodosum_M_contig367_7_1)

4. 3,4-dihydroxymandelate O-methyltransferase
   S-adenosyl-L-methionine + 3,4-dihydroxymandelate → vanillylmandelate + S-adenosyl-L-homocysteine + H+  (cytosol)
   Genes: (A_nodosum_M_contig367_13_2 and A_nodosum_M_contig367_15_1 and A_nodosum_M_contig367_7_1) or (A_nodosum_M_contig367_15_1) or (A_nodosum_M_contig367_13_2) or (A_nodosum_M_contig367_7_1)

Subsystem: noradrenaline and adrenaline degradation